Methanogenesis from methylamine in Methanolobus zinderi

Class: One-carbon metabolism. Proteins placed by automatic annotation (unreviewed entries).

Member: [methylamine--corrinoid protein] Co-methyltransferase (EC 2.1.1.248). Genes: HWN40_00850 (A0A7D5I3E9)
  Co(I)-[methylamine-specific corrinoid protein] + methylamine + H(+) = methyl-Co(III)-[methylamine-specific corrinoid protein] + NH4(+) [RHEA:26059]
